7,8-dihydroneopterin triphosphate biosynthesis in Gallionella capsiferriformans ES-2

Class: Cofactor biosynthesis. Proteins placed by automatic annotation (unreviewed entries).

Sub-pathway: 7,8-dihydroneopterin triphosphate from GTP
Step 1 of 1: GTP cyclohydrolase I (EC 3.5.4.16). Genes: folE2 (Galf_2268, D9SJ84)
  GTP + H2O = 7,8-dihydroneopterin 3'-triphosphate + formate + H(+) [RHEA:17473]
